One subsystem of Chlorella Ohadii GEM (fayazsoleymani/c_ohadii_GEM), a genome-scale metabolic model of Chlorella ohadii: 3 reactions and 3 genes.

1. 5'-phosphoribosyl-4-(N-succinocarboxamide)-5-aminoimidazole lyase;SAICAR lyase;adenylosuccinate lyase, EC 4.3.2.2
   5'-phosphoribosyl-4-(N-succinocarboxamide)-5-aminoimidazole => 5-amino-1-(5-phospho-D-ribosyl)imidazole-4-carboxamide + fumarate  (chloroplast)
   Genes: KAI7842282.1

2. phosphoribosylaminoimidazole-succinocarboxamide synthase;phosphoribosylamidoimidazole-succinocarboxamide synthetase, EC 6.3.2.6
   L-aspartate + 5-amino-1-(5-phospho-D-ribosyl)imidazole-4-carboxylate + ATP => phosphate + H+ + ADP + 5'-phosphoribosyl-4-(N-succinocarboxamide)-5-aminoimidazole  (cytoplasm)
   Genes: KAI7837262.1

3. inosine monophosphate cyclohydrolase;IMP cyclohydrolase, EC 3.5.4.10
   5-formamido-1-(5-phospho-D-ribosyl)-imidazole-4-carboxamide => H2O + IMP  (mitochondrion)
   Genes: KAI7839570.1

Subsystem: inosine-5'-phosphate biosynthesis III